Arginine biosynthesis in Skermania piniformis DSM 43998

Genome GCF_019285775.1 (Actinomycetota); 11 of 12 orthologous groups present.

- ArgA, N-acetylglutamate synthase (COG1246; EC 2.3.1.1): KV203_RS11565 (WP_066470785.1, 187 aa)
  L-glutamate + acetyl-CoA = N-acetyl-L-glutamate + CoA + H(+)
- ArgJ, Glutamate N-acetyltransferase (ornithine transacetylase) (COG1364; EC 2.3.1.1;EC 2.3.1.35): KV203_RS11160 (WP_066470631.1, 402 aa)
  L-glutamate + acetyl-CoA = N-acetyl-L-glutamate + CoA + H(+); N(2)-acetyl-L-ornithine + L-glutamate = N-acetyl-L-glutamate + L-ornithine
- ArgB, N-acetylglutamate kinase (COG0548; EC 2.7.2.8): KV203_RS11155 (WP_066470629.1, 292 aa)
  N-acetyl-L-glutamate + ATP = N-acetyl-L-glutamyl 5-phosphate + ADP
- ArgC, N-acetyl-gamma-glutamylphosphate reductase (COG0002; EC 1.2.1.38): KV203_RS11165 (WP_246600121.1, 348 aa)
  N-acetyl-L-glutamate 5-semialdehyde + phosphate + NADP(+) = N-acetyl-L-glutamyl 5-phosphate + NADPH + H(+)
- ArgD, Acetylornithine aminotransferase (COG4992; EC 2.6.1.11;EC 2.6.1.17): KV203_RS11150 (WP_066470628.1, 399 aa), KV203_RS14825 (WP_066471468.1, 415 aa)
  N(2)-acetyl-L-ornithine + 2-oxoglutarate = N-acetyl-L-glutamate 5-semialdehyde + L-glutamate; N-succinyl-(2S,6S)-2,6-diaminopimelate + 2-oxoglutarate = (S)-2-succinylamino-6-oxoheptanedioate + L-glutamate
- ArgE, Acetylornithine deacetylase (COG0624; EC 3.5.1.16): KV203_RS08565 (WP_066467940.1, 455 aa), KV203_RS09870 (WP_066469941.1, 441 aa), KV203_RS14820 (WP_066471244.1, 364 aa)
  N(2)-acetyl-L-ornithine + H2O = L-ornithine + acetate
- CarA, Carbamoylphosphate synthase small subunit (COG0505; EC 6.3.5.5): KV203_RS09245 (WP_066468172.1, 380 aa)
  hydrogencarbonate + L-glutamine + 2 ATP + H2O = carbamoyl phosphate + L-glutamate + 2 ADP + phosphate + 2 H(+)
- CarB, Carbamoylphosphate synthase large subunit (COG0458; EC 6.3.5.5): KV203_RS09260 (WP_066468175.1, 1100 aa)
  hydrogencarbonate + L-glutamine + 2 ATP + H2O = carbamoyl phosphate + L-glutamate + 2 ADP + phosphate + 2 H(+)
- ArgF, Ornithine carbamoyltransferase (COG0078; EC 2.1.3.3): KV203_RS11145 (WP_066470626.1, 310 aa)
  carbamoyl phosphate + L-ornithine = L-citrulline + phosphate + H(+)
- ArgG, Argininosuccinate synthase (COG0137; EC 6.3.4.5): KV203_RS11135 (WP_066470622.1, 404 aa)
  L-citrulline + L-aspartate + ATP = 2-(N(omega)-L-arginino)succinate + AMP + diphosphate + H(+)
- ArgH, Argininosuccinate lyase (COG0165; EC 4.3.2.1): KV203_RS11130 (WP_066470620.1, 489 aa)
  2-(N(omega)-L-arginino)succinate = fumarate + L-arginine
Not found in this genome: ArgD (COG0160)
